Organism: Ricinus communis
Source: CastorbeanCyc enzyme list, placed on PMN pathways by enzyme name (computationally predicted pathway/genome database)

Reaction steps:
1. ATP [in] + molybdate [out] + H2O [in] => ADP [in] + phosphate [in] + molybdate [in] + H+ [in] (EC 7.3.2.5; location: inner membrane (sensu Gram-negative Bacteria))
   enzyme: transport of molybdate, encoded by 29756.T000026
2. H+ + molybdopterin + ATP => adenylyl-molybdopterin + diphosphate (EC 2.7.7.75)
   enzyme: molybdopterin adenylyltransferase, encoded by 29854.T000021
3. adenylyl-molybdopterin + molybdate + H+ => MoO2-molybdopterin cofactor + AMP + H2O (EC 2.10.1.1)
   enzyme: molybdopterin molybdotransferase, encoded by 29854.T000021
   follows step 1

Genes (2): 29756.T000026, 29854.T000021

The pathway described above is: molybdenum cofactor biosynthesis

Identifier: PWY-8171
Synonyms: moco biosynthesis; molybdopterin biosynthesis
Pathway class: Molybdenum-Containing Cofactor Biosynthesis
Linked pathways: MoO2(OH)-molybdopterin cofactor -> bis(guanylyl molybdenum cofactor) biosynthesis -> guanylyl molybdenum cofactor biosynthesis -> cytidylyl molybdenum cofactor biosynthesis; molybdopterin -> molybdenum cofactor biosynthesis; MoO2-molybdopterin cofactor -> bis(guanylyl molybdenum cofactor) biosynthesis -> guanylyl molybdenum cofactor biosynthesis -> cytidylyl molybdenum cofactor biosynthesis; MoO2-molybdopterin cofactor -> bis(guanylyl molybdenum cofactor) biosynthesis -> cytidylyl molybdenum cofactor biosynthesis -> guanylyl molybdenum cofactor biosynthesis
Evidence in the reference record: experimental
